MapMan bin: Coenzyme metabolism > iron-sulfur cluster assembly machinery
Species: Oropetium thomaeum
Database: MapMan bin assignment (PLAZA 5.0)
Identifier: 7.11
Parent bin: Coenzyme metabolism
Child terms with annotated genes: Coenzyme metabolism > iron-sulfur cluster assembly machinery > plastidial SUF system (13); Coenzyme metabolism > iron-sulfur cluster assembly machinery > mitochondrial ISC system (19); Coenzyme metabolism > iron-sulfur cluster assembly machinery > cytosolic CIA system (9); Coenzyme metabolism > iron-sulfur cluster assembly machinery > plastid-to-cytosol iron-sulfur cluster transfer (1)

Coenzyme metabolism > iron-sulfur cluster assembly machinery > plastidial SUF system (13):
Ot_Chr2_g23427, Ot_Chr3_g12900, Ot_Chr3_g18767, Ot_Chr10_gn30066, Ot_Chr2_g22125, Ot_Chr4_g01235, Ot_Chr2_g10815, Ot_Chr2_g16239, Ot_Chr3_g07033, Ot_Chr3_g26335, Ot_Chr4_g01139, Ot_Chr10_g24072, Ot_Chr1_g02876

Coenzyme metabolism > iron-sulfur cluster assembly machinery > mitochondrial ISC system (19):
Ot_Chr3_g11700, Ot_Chr5_g03848, Ot_Chr3_g06865, Ot_Chr2_g06104, Ot_Chr2_gn32978, Ot_Chr3_g12737, Ot_Chr4_g00746, Ot_Chr2_g17242, Ot_Chr4_g00446, Ot_Chr2_gn33051, Ot_Chr1_gn31093, Ot_Chr5_g02992, Ot_Chr2_gn33048, Ot_Chr4_g08431, Ot_Chr1_g18924, Ot_Chr10_g17019, Ot_Chr10_gn30175, Ot_Chr1_g09585, Ot_Chr4_g01230

Coenzyme metabolism > iron-sulfur cluster assembly machinery > cytosolic CIA system (9):
Ot_Chr1_g02673, Ot_Chr3_g12414, Ot_Chr4_g07562, Ot_Chr4_g07733, Ot_Chr5_gn36261, Ot_Chr6_g02057, Ot_Chr6_gn37012, Ot_Chr7_g22994, Ot_Chr7_g24431

Coenzyme metabolism > iron-sulfur cluster assembly machinery > plastid-to-cytosol iron-sulfur cluster transfer (1):
Ot_Chr7_g13271
